L-methionine biosynthesis via de novo pathway in Talaromyces atroroseus

Class: Amino-acid biosynthesis. Proteins placed by automatic annotation (unreviewed entries).

Sub-pathway: L-homoserine from L-aspartate
Step 2 of 3: aspartate-semialdehyde dehydrogenase (EC 1.2.1.11). Genes: UA08_01772 (A0A1Q5QCB7)
  L-aspartate 4-semialdehyde + phosphate + NADP(+) = 4-phospho-L-aspartate + NADPH + H(+) [RHEA:24284]
Step 3 of 3: homoserine dehydrogenase (EC 1.1.1.3). Genes: UA08_01722 (A0A1Q5QA92)
  L-homoserine + NADP(+) = L-aspartate 4-semialdehyde + NADPH + H(+) [RHEA:15761]

Not placed at a step:
Other members. Genes: UA08_00305 (A0A225B955)
